# K4DA30
Organism: Solanum lycopersicum

Ligands in cell-cell communication lists:
K4B7Z1: listed by PlantPhoneDB; from orthologs
K4C1K9: listed by PlantPhoneDB; from orthologs